MapMan bin: Protein modification > phosphorylation > protein kinase (Aurora)
Species: Oryza sativa Kitaake
Database: MapMan bin assignment (PLAZA 5.0)
Identifier: 18.4.7
Parent bin: Protein modification > phosphorylation

Genes assigned to this bin (2):
- OsKitaake03g350100
- OsKitaake01g066108
